# SPMIP10
Organism: Homo sapiens
Evidence: text mining, prediction, high-throughput screens or automatic expansion of pathway diagrams; not curated as such by hand
Identifier: Q6ZNM6
Protein name: Sperm-associated microtubule inner protein 10

Text-mined or predicted regulation:
- Transcription factors without a cited paper, each regulates transcription of SPMIP10: CEBPA, CTCF, FOXA1, GATA2, HNF4A, SOX2, STAT1, TFAP2C, TP53 [PAZAR, DoRothEA confidence D]

Intercellular roles and location: intracellular